# Citrate cycle (TCA cycle) - Thermomonas brevis
KEGG pathway tbv00020
Organism: Thermomonas brevis (Prokaryotes > Bacteria > other Gammaproteobacteria > Thermomonas)
Derived from the reference map by orthology, which does not show that the pathway is active here.
Class: Metabolism > Carbohydrate metabolism

The citrate cycle (TCA cycle, Krebs cycle) is an important aerobic pathway for the final steps of the oxidation of carbohydrates and fatty acids. The cycle starts with acetyl-CoA, the activated form of acetate, derived from glycolysis and pyruvate oxidation for carbohydrates and from beta oxidation of fatty acids. The two-carbon acetyl group in acetyl-CoA is transferred to the four-carbon compound of oxaloacetate to form the six-carbon compound of citrate. In a series of reactions two carbons in citrate are oxidized to CO2 and the reaction pathway supplies NADH for use in the oxidative phosphorylation and other metabolic processes. The pathway also supplies important precursor metabolites including 2-oxoglutarate. At the end of the cycle the remaining four-carbon part is transformed back to oxaloacetate. According to the genome sequence data, many organisms seem to lack genes for the full cycle, but contain genes for specific segments.

## Citrate cycle (TCA cycle, Krebs cycle) (module M00009, complete in this genome)
1) Acetyl-CoA + Oxaloacetate <=> Citrate. Citrate + CoA <=> Acetyl-CoA + H2O + Oxaloacetate (R00351, EC 2.3.3.1, 2.3.3.5). Catalysed by citrate synthase: H9L17_06210; 2-methylcitrate synthase: prpC (H9L17_12285).
2) Citrate <=> Isocitrate. Citrate <=> cis-Aconitate + H2O (R01325, EC 4.2.1.3). Catalysed by aconitate hydratase 2 / 2-methylisocitrate dehydratase: acnB (H9L17_00295); aconitate hydratase A / 2-methylisocitrate dehydratase: acnA (H9L17_00275). Then: Isocitrate <=> cis-Aconitate + H2O (R01900, EC 4.2.1.3). Catalysed by aconitate hydratase 2 / 2-methylisocitrate dehydratase: acnB; aconitate hydratase A / 2-methylisocitrate dehydratase: acnA. Alternatively: Citrate <=> Isocitrate (R01324, EC 4.2.1.3). Catalysed by aconitate hydratase 2 / 2-methylisocitrate dehydratase: acnB; aconitate hydratase A / 2-methylisocitrate dehydratase: acnA.
3) Isocitrate => 2-Oxoglutarate. Isocitrate + NADP+ <=> Oxalosuccinate + NADPH + H+ (R01899, EC 1.1.1.42). Catalysed by isocitrate dehydrogenase: H9L17_08200. Then: Oxalosuccinate <=> 2-Oxoglutarate + CO2 (R00268, EC 1.1.1.42). Catalysed by isocitrate dehydrogenase: H9L17_08200. Alternatively: Isocitrate + NADP+ <=> 2-Oxoglutarate + CO2 + NADPH + H+ (R00267, EC 1.1.1.42). Catalysed by isocitrate dehydrogenase: H9L17_08200. Alternatively: Isocitrate + NAD+ <=> 2-Oxoglutarate + CO2 + NADH + H+ (R00709, EC 1.1.1.41). Catalysed by isocitrate dehydrogenase (NAD+): H9L17_04690.
4) 2-Oxoglutarate + Enzyme N6-(lipoyl)lysine => [Dihydrolipoyllysine-residue succinyltransferase] S-succinyldihydrolipoyllysine. 2-Oxoglutarate + Thiamin diphosphate <=> 3-Carboxy-1-hydroxypropyl-ThPP + CO2 (R00621, EC 1.2.4.2). Catalysed by 2-oxoglutarate dehydrogenase E1 component: H9L17_01525. Then: 3-Carboxy-1-hydroxypropyl-ThPP + Enzyme N6-(lipoyl)lysine <=> [Dihydrolipoyllysine-residue succinyltransferase] S-succinyldihydrolipoyllysine + Thiamin diphosphate (R03316, EC 1.2.4.2). Catalysed by 2-oxoglutarate dehydrogenase E1 component: H9L17_01525. Alternatively: 2-Oxoglutarate + Enzyme N6-(lipoyl)lysine <=> [Dihydrolipoyllysine-residue succinyltransferase] S-succinyldihydrolipoyllysine + CO2 (R01700, EC 1.2.4.2). Catalysed by 2-oxoglutarate dehydrogenase E1 component: H9L17_01525.
5) [Dihydrolipoyllysine-residue succinyltransferase] S-succinyldihydrolipoyllysine <=> Succinyl-CoA + Enzyme N6-(dihydrolipoyl)lysine. Succinyl-CoA + Enzyme N6-(dihydrolipoyl)lysine <=> CoA + [Dihydrolipoyllysine-residue succinyltransferase] S-succinyldihydrolipoyllysine (R02570, EC 2.3.1.61). Catalysed by 2-oxoglutarate dehydrogenase E2 component (dihydrolipoamide succinyltransferase): sucB (H9L17_01530).
6) Enzyme N6-(dihydrolipoyl)lysine <=> Enzyme N6-(lipoyl)lysine. Enzyme N6-(dihydrolipoyl)lysine + NAD+ <=> Enzyme N6-(lipoyl)lysine + NADH + H+ (R07618, EC 1.8.1.4). Catalysed by dihydrolipoyl dehydrogenase: lpdA (H9L17_05850), lpdA (H9L17_00965), lpdA (H9L17_01535).
7) Succinyl-CoA <=> Succinate. ATP + Succinate + CoA <=> ADP + Orthophosphate + Succinyl-CoA (R00405, EC 6.2.1.5). Catalysed by succinyl-CoA synthetase alpha subunit: sucD (H9L17_10865); succinyl-CoA synthetase beta subunit: sucC (H9L17_10860).
8) Succinate <=> Fumarate. Quinone + Succinate <=> Hydroquinone + Fumarate (R02164, EC 1.3.5.1). Catalysed by succinate dehydrogenase flavoprotein subunit: H9L17_02195; succinate dehydrogenase iron-sulfur subunit: H9L17_02190; succinate dehydrogenase cytochrome b subunit: sdhC (H9L17_02205); succinate dehydrogenase membrane anchor subunit: sdhD (H9L17_02200).
9) Fumarate <=> (S)-Malate. (S)-Malate <=> Fumarate + H2O (R01082, EC 4.2.1.2). Catalysed by fumarate hydratase, class I: H9L17_02285; fumarate hydratase, class II: H9L17_01500.
10) (S)-Malate <=> Oxaloacetate. (S)-Malate + NAD+ <=> Oxaloacetate + NADH + H+ (R00342, EC 1.1.1.37). Catalysed by malate dehydrogenase: H9L17_12270.

## Pyruvate oxidation, pyruvate => acetyl-CoA (module M00307, complete in this genome)
1) Pyruvate + Thiamin diphosphate => 2-(alpha-Hydroxyethyl)thiamine diphosphate. Pyruvate + Thiamin diphosphate <=> 2-(alpha-Hydroxyethyl)thiamine diphosphate + CO2 (R00014, EC 1.2.4.1). Catalysed by pyruvate dehydrogenase E1 component: aceE (H9L17_11350).
2) 2-(alpha-Hydroxyethyl)thiamine diphosphate + Enzyme N6-(lipoyl)lysine <=> [Dihydrolipoyllysine-residue acetyltransferase] S-acetyldihydrolipoyllysine + Thiamin diphosphate (R03270, EC 1.2.4.1). Catalysed by pyruvate dehydrogenase E1 component: aceE.
3) [Dihydrolipoyllysine-residue acetyltransferase] S-acetyldihydrolipoyllysine <=> Acetyl-CoA + Enzyme N6-(dihydrolipoyl)lysine. Acetyl-CoA + Enzyme N6-(dihydrolipoyl)lysine <=> CoA + [Dihydrolipoyllysine-residue acetyltransferase] S-acetyldihydrolipoyllysine (R02569, EC 2.3.1.12). Catalysed by pyruvate dehydrogenase E2 component (dihydrolipoyllysine-residue acetyltransferase): H9L17_05855.
  Alternative to steps 1-3: Pyruvate => Acetyl-CoA. Pyruvate + CoA + NAD+ <=> Acetyl-CoA + CO2 + NADH + H+ (R00209, EC 1.2.1.104). Catalysed by pyruvate dehydrogenase E1 component: aceE; dihydrolipoyl dehydrogenase: lpdA; pyruvate dehydrogenase E2 component (dihydrolipoyllysine-residue acetyltransferase): H9L17_05855.
4) Enzyme N6-(dihydrolipoyl)lysine <=> Enzyme N6-(lipoyl)lysine. Reaction R07618 (lpdA), as in step 6 of module M00009.

## Further reactions
  Oxaloacetate => Phosphoenolpyruvate. GTP + Oxaloacetate <=> GDP + Phosphoenolpyruvate + CO2 (R00431, EC 4.1.1.32). Catalysed by phosphoenolpyruvate carboxykinase (GTP): H9L17_05350.
  Oxaloacetate => Phosphoenolpyruvate. ITP + Oxaloacetate <=> IDP + Phosphoenolpyruvate + CO2 (R00726, EC 4.1.1.32). Catalysed by phosphoenolpyruvate carboxykinase (GTP): H9L17_05350.

## Compounds on the reference map, across all species
Pyruvate; Acetyl-CoA; 2-Oxoglutarate; Oxaloacetate; Succinate; Thiamin diphosphate; Phosphoenolpyruvate; Succinyl-CoA; Fumarate; (S)-Malate; Citrate; Isocitrate; cis-Aconitate; 2-(alpha-Hydroxyethyl)thiamine diphosphate; Oxalosuccinate; 3-Carboxy-1-hydroxypropyl-ThPP; Enzyme N6-(lipoyl)lysine; Enzyme N6-(dihydrolipoyl)lysine; [Dihydrolipoyllysine-residue succinyltransferase] S-succinyldihydrolipoyllysine; [Dihydrolipoyllysine-residue acetyltransferase] S-acetyldihydrolipoyllysine

## Modules complete in this genome
  Citrate cycle, first carbon oxidation, oxaloacetate => 2-oxoglutarate (M00010)
  Citrate cycle, second carbon oxidation, 2-oxoglutarate => oxaloacetate (M00011)
  Gluconeogenesis, oxaloacetate => fructose-6P (M00003)
  Citrate cycle (TCA cycle, Krebs cycle) (M00009)
  Pyruvate oxidation, pyruvate => acetyl-CoA (M00307)
  Methylcitrate cycle (M00982)

## Related pathways
  Glycolysis / Gluconeogenesis; Ascorbate and aldarate metabolism; Fatty acid biosynthesis; Fatty acid degradation; Oxidative phosphorylation; Arginine biosynthesis; Alanine, aspartate and glutamate metabolism; Valine, leucine and isoleucine degradation; Tyrosine metabolism; D-Amino acid metabolism; Glyoxylate and dicarboxylate metabolism
